# Fatty acid degradation - Agrobacterium pusense CFBP5875
KEGG pathway rpus00071
Organism: Agrobacterium pusense CFBP5875 (Prokaryotes > Bacteria > Alphaproteobacteria > Agrobacterium)
The steps and any description are KEGG's general ones. This genome's genes are matched to them by orthology.
Class: Metabolism > Lipid metabolism

## beta-Oxidation (module M00087, partly present)
1) Palmitoyl-CoA => trans-Hexadec-2-enoyl-CoA. Palmitoyl-CoA + FAD <=> trans-Hexadec-2-enoyl-CoA + FADH2 (R01279, EC 1.3.8.7). Catalysed by acyl-CoA dehydrogenase: CFBP5875_11280.
2) trans-Hexadec-2-enoyl-CoA <=> (S)-3-Hydroxyhexadecanoyl-CoA. (S)-3-Hydroxyhexadecanoyl-CoA <=> trans-Hexadec-2-enoyl-CoA + H2O (R04738, EC 4.2.1.17). Catalysed by enoyl-CoA hydratase: CFBP5875_14160; 3-hydroxyacyl-CoA dehydrogenase / enoyl-CoA hydratase / 3-hydroxybutyryl-CoA epimerase: CFBP5875_00720.
3) (S)-3-Hydroxyhexadecanoyl-CoA <=> 3-Oxopalmitoyl-CoA. (S)-3-Hydroxyhexadecanoyl-CoA + NAD+ <=> 3-Oxopalmitoyl-CoA + NADH + H+ (R04737, EC 1.1.1.35). Catalysed by 3-hydroxyacyl-CoA dehydrogenase / enoyl-CoA hydratase / 3-hydroxybutyryl-CoA epimerase: CFBP5875_00720.
4) 3-Oxopalmitoyl-CoA <=> Tetradecanoyl-CoA + Acetyl-CoA. Reaction R03991. No gene is listed for this step.
5) Tetradecanoyl-CoA => trans-Tetradec-2-enoyl-CoA. Tetradecanoyl-CoA + FAD <=> trans-Tetradec-2-enoyl-CoA + FADH2 (R03990, EC 1.3.8.7). Catalysed by acyl-CoA dehydrogenase: CFBP5875_11280.
6) trans-Tetradec-2-enoyl-CoA <=> (S)-3-Hydroxytetradecanoyl-CoA. (S)-3-Hydroxytetradecanoyl-CoA <=> trans-Tetradec-2-enoyl-CoA + H2O (R04740, EC 4.2.1.17). Catalysed by enoyl-CoA hydratase: CFBP5875_14160; 3-hydroxyacyl-CoA dehydrogenase / enoyl-CoA hydratase / 3-hydroxybutyryl-CoA epimerase: CFBP5875_00720.
7) (S)-3-Hydroxytetradecanoyl-CoA <=> 3-Oxotetradecanoyl-CoA. (S)-3-Hydroxytetradecanoyl-CoA + NAD+ <=> 3-Oxotetradecanoyl-CoA + NADH (R04739, EC 1.1.1.35). Catalysed by 3-hydroxyacyl-CoA dehydrogenase / enoyl-CoA hydratase / 3-hydroxybutyryl-CoA epimerase: CFBP5875_00720.
8) 3-Oxotetradecanoyl-CoA <=> Lauroyl-CoA + Acetyl-CoA. Reaction R03858. No gene is listed for this step.
9) Lauroyl-CoA => 2-trans-Dodecenoyl-CoA. Lauroyl-CoA + FAD <=> 2-trans-Dodecenoyl-CoA + FADH2 (R03857, EC 1.3.8.7). Catalysed by acyl-CoA dehydrogenase: CFBP5875_11280.
10) 2-trans-Dodecenoyl-CoA <=> (S)-3-Hydroxydodecanoyl-CoA. (S)-3-Hydroxydodecanoyl-CoA <=> 2-trans-Dodecenoyl-CoA + H2O (R04170, EC 4.2.1.17). Catalysed by enoyl-CoA hydratase: CFBP5875_14160; 3-hydroxyacyl-CoA dehydrogenase / enoyl-CoA hydratase / 3-hydroxybutyryl-CoA epimerase: CFBP5875_00720.
11) (S)-3-Hydroxydodecanoyl-CoA <=> 3-Oxododecanoyl-CoA. (S)-3-Hydroxydodecanoyl-CoA + NAD+ <=> 3-Oxododecanoyl-CoA + NADH + H+ (R04741, EC 1.1.1.35). Catalysed by 3-hydroxyacyl-CoA dehydrogenase / enoyl-CoA hydratase / 3-hydroxybutyryl-CoA epimerase: CFBP5875_00720.
12) 3-Oxododecanoyl-CoA <=> Decanoyl-CoA + Acetyl-CoA. Reaction R04742. No gene is listed for this step.
13) Decanoyl-CoA => trans-Dec-2-enoyl-CoA. Decanoyl-CoA + FAD <=> trans-Dec-2-enoyl-CoA + FADH2 (R04754, EC 1.3.8.7). Catalysed by acyl-CoA dehydrogenase: CFBP5875_11280.
14) trans-Dec-2-enoyl-CoA <=> (S)-Hydroxydecanoyl-CoA. (S)-Hydroxydecanoyl-CoA <=> trans-Dec-2-enoyl-CoA + H2O (R04744, EC 4.2.1.17). Catalysed by enoyl-CoA hydratase: CFBP5875_14160; 3-hydroxyacyl-CoA dehydrogenase / enoyl-CoA hydratase / 3-hydroxybutyryl-CoA epimerase: CFBP5875_00720.
15) (S)-Hydroxydecanoyl-CoA <=> 3-Oxodecanoyl-CoA. Reaction R04743. No gene is listed for this step.
16) 3-Oxodecanoyl-CoA <=> Octanoyl-CoA + Acetyl-CoA. Reaction R03778. No gene is listed for this step.
17) Octanoyl-CoA => trans-Oct-2-enoyl-CoA. Octanoyl-CoA + FAD <=> trans-Oct-2-enoyl-CoA + FADH2 (R03777, EC 1.3.8.7). Catalysed by acyl-CoA dehydrogenase: CFBP5875_11280.
18) trans-Oct-2-enoyl-CoA <=> (S)-3-Hydroxyoctanoyl-CoA. (S)-3-Hydroxyoctanoyl-CoA <=> trans-Oct-2-enoyl-CoA + H2O (R04746, EC 4.2.1.17). Catalysed by enoyl-CoA hydratase: CFBP5875_14160; 3-hydroxyacyl-CoA dehydrogenase / enoyl-CoA hydratase / 3-hydroxybutyryl-CoA epimerase: CFBP5875_00720.
19) (S)-3-Hydroxyoctanoyl-CoA <=> 3-Oxooctanoyl-CoA. (S)-3-Hydroxyoctanoyl-CoA + NAD+ <=> 3-Oxooctanoyl-CoA + NADH + H+ (R04745, EC 1.1.1.35). Catalysed by 3-hydroxyacyl-CoA dehydrogenase / enoyl-CoA hydratase / 3-hydroxybutyryl-CoA epimerase: CFBP5875_00720.
20) 3-Oxooctanoyl-CoA <=> Hexanoyl-CoA + Acetyl-CoA. Reaction R04747. No gene is listed for this step.
21) Hexanoyl-CoA => trans-Hex-2-enoyl-CoA. Hexanoyl-CoA + FAD <=> trans-Hex-2-enoyl-CoA + FADH2 (R04751, EC 1.3.8.1, 1.3.8.7). Catalysed by butyryl-CoA dehydrogenase: CFBP5875_16330; acyl-CoA dehydrogenase: CFBP5875_11280.
22) trans-Hex-2-enoyl-CoA <=> (S)-Hydroxyhexanoyl-CoA. (S)-Hydroxyhexanoyl-CoA <=> trans-Hex-2-enoyl-CoA + H2O (R04749, EC 4.2.1.17). Catalysed by enoyl-CoA hydratase: CFBP5875_14160; 3-hydroxyacyl-CoA dehydrogenase / enoyl-CoA hydratase / 3-hydroxybutyryl-CoA epimerase: CFBP5875_00720.
23) (S)-Hydroxyhexanoyl-CoA <=> 3-Oxohexanoyl-CoA. (S)-Hydroxyhexanoyl-CoA + NAD+ <=> 3-Oxohexanoyl-CoA + NADH + H+ (R04748, EC 1.1.1.35). Catalysed by 3-hydroxyacyl-CoA dehydrogenase / enoyl-CoA hydratase / 3-hydroxybutyryl-CoA epimerase: CFBP5875_00720.
24) 3-Oxohexanoyl-CoA <=> Butanoyl-CoA + Acetyl-CoA. Acetyl-CoA + Butanoyl-CoA <=> CoA + 3-Oxohexanoyl-CoA (R01177, EC 2.3.1.9). Catalysed by acetyl-CoA C-acetyltransferase: CFBP5875_00715, CFBP5875_11065, CFBP5875_12260.
25) Butanoyl-CoA => Crotonoyl-CoA. Butanoyl-CoA + FAD <=> FADH2 + Crotonoyl-CoA (R01175, EC 1.3.8.1, 1.3.8.7). Catalysed by butyryl-CoA dehydrogenase: CFBP5875_16330; acyl-CoA dehydrogenase: CFBP5875_11280.
26) Crotonoyl-CoA <=> (S)-3-Hydroxybutanoyl-CoA. (S)-3-Hydroxybutanoyl-CoA <=> Crotonoyl-CoA + H2O (R03026, EC 4.2.1.17). Catalysed by enoyl-CoA hydratase: CFBP5875_14160; 3-hydroxyacyl-CoA dehydrogenase / enoyl-CoA hydratase / 3-hydroxybutyryl-CoA epimerase: CFBP5875_00720.
27) (S)-3-Hydroxybutanoyl-CoA <=> Acetoacetyl-CoA. (S)-3-Hydroxybutanoyl-CoA + NAD+ <=> Acetoacetyl-CoA + NADH + H+ (R01975, EC 1.1.1.35). Catalysed by 3-hydroxyacyl-CoA dehydrogenase / enoyl-CoA hydratase / 3-hydroxybutyryl-CoA epimerase: CFBP5875_00720.
28) Acetoacetyl-CoA <=> Acetyl-CoA. 2 Acetyl-CoA <=> CoA + Acetoacetyl-CoA (R00238, EC 2.3.1.9). Catalysed by acetyl-CoA C-acetyltransferase: CFBP5875_00715, CFBP5875_11065, CFBP5875_12260.

## Further reactions
Hexadecanoic acid <=> Palmitoyl-CoA. ATP + Hexadecanoic acid + CoA <=> AMP + Palmitoyl-CoA + Diphosphate (R01280, EC 6.2.1.3). Catalysed by long-chain-fatty-acid---CoA ligase: CFBP5875_00440.
(S)-3-Hydroxybutanoyl-CoA <=> (R)-3-Hydroxybutanoyl-CoA (R03276, EC 5.1.2.3). Catalysed by 3-hydroxyacyl-CoA dehydrogenase / enoyl-CoA hydratase / 3-hydroxybutyryl-CoA epimerase: CFBP5875_00720.
Glutaryl-CoA => Crotonoyl-CoA. Glutaryl-CoA + FAD <=> FADH2 + Crotonoyl-CoA + CO2 (R02487, EC 1.3.8.6). Catalysed by glutaryl-CoA dehydrogenase: CFBP5875_15570.
Primary alcohol <=> Aldehyde. Primary alcohol + NAD+ <=> Aldehyde + NADH + H+ (R00623, EC 1.1.1.1). Catalysed by S-(hydroxymethyl)glutathione dehydrogenase / alcohol dehydrogenase: CFBP5875_06955; alcohol dehydrogenase, propanol-preferring: adhP (CFBP5875_01630), CFBP5875_09155.
Aldehyde <=> Fatty acid. Aldehyde + NAD+ + H2O <=> Fatty acid + NADH + H+ (R00631, EC 1.2.1.3). Catalysed by aldehyde dehydrogenase (NAD+): CFBP5875_20890.
Oxidized rubredoxin => Reduced rubredoxin. 2 Reduced rubredoxin + NAD+ + H+ <=> 2 Oxidized rubredoxin + NADH (R02000, EC 1.18.1.3). Catalysed by 3-phenylpropionate/trans-cinnamate dioxygenase ferredoxin reductase component: CFBP5875_03800.

## Modules complete in this genome
beta-Oxidation, acyl-CoA synthesis (M00086)
